Organism: Struthio camelus australis. Proteins placed by automatic annotation (unreviewed entries).

Member: glycine hydroxymethyltransferase (EC 2.1.2.1). Genes: N308_15037 (A0A093JBG4)
  (6R)-5,10-methylene-5,6,7,8-tetrahydrofolate + glycine + H2O = (6S)-5,6,7,8-tetrahydrofolate + L-serine [RHEA:15481]
Member: methylenetetrahydrofolate reductase (NADPH) (EC 1.5.1.53); methylenetetrahydrofolate reductase [NAD(P)H] (EC 1.5.1.20). Genes: N308_08293 (A0A093JL30)
  (6S)-5-methyl-5,6,7,8-tetrahydrofolate + NADP(+) = (6R)-5,10-methylene-5,6,7,8-tetrahydrofolate + NADPH + H(+) [RHEA:19817]
Member: methenyltetrahydrofolate cyclohydrolase (EC 3.5.4.9); formate--tetrahydrofolate ligase (EC 6.3.4.3). Genes: N308_01663 (A0A093HQA4)
  (6R)-5,10-methenyltetrahydrofolate + H2O = (6R)-10-formyltetrahydrofolate + H(+) [RHEA:23700]
  (6S)-5,6,7,8-tetrahydrofolate + formate + ATP = (6R)-10-formyltetrahydrofolate + ADP + phosphate [RHEA:20221]

Pathway: tetrahydrofolate interconversion (one-carbon metabolism) in Struthio camelus australis.
